Pathway: Monobactam biosynthesis - Citrobacter telavivensis
KEGG pathway ctel00261
Organism: Citrobacter telavivensis (Prokaryotes > Bacteria > Enterobacteria > Citrobacter)
Projected from a reference pathway through KEGG orthologs, so not all of it need apply to this organism.
Class: Metabolism > Biosynthesis of other secondary metabolites

[Reactions]
- L-Aspartate => 4-Phospho-L-aspartate. ATP + L-Aspartate <=> ADP + 4-Phospho-L-aspartate (R00480, EC 2.7.2.4). Catalysed by aspartate kinase: lysC (GBC03_06455); bifunctional aspartokinase / homoserine dehydrogenase 1: thrA (GBC03_25845); bifunctional aspartokinase / homoserine dehydrogenase 2: GBC03_05870.
- Sulfate => Adenylyl sulfate. ATP + Sulfate <=> Diphosphate + Adenylyl sulfate (R00529, EC 2.7.7.4). Catalysed by sulfate adenylyltransferase subunit 1: cysN (GBC03_09775); sulfate adenylyltransferase subunit 2: cysD (GBC03_09770).
- Pyruvate + L-Aspartate 4-semialdehyde => (2S,4S)-4-Hydroxy-2,3,4,5-tetrahydrodipicolinate. L-Aspartate 4-semialdehyde + Pyruvate <=> (2S,4S)-4-Hydroxy-2,3,4,5-tetrahydrodipicolinate + H2O (R10147, EC 4.3.3.7). Catalysed by 4-hydroxy-tetrahydrodipicolinate synthase: dapA (GBC03_11605).
- (2S,4S)-4-Hydroxy-2,3,4,5-tetrahydrodipicolinate => 2,3,4,5-Tetrahydrodipicolinate. 2,3,4,5-Tetrahydrodipicolinate + NAD+ + H2O <=> (2S,4S)-4-Hydroxy-2,3,4,5-tetrahydrodipicolinate + NADH + H+ (R04198, EC 1.17.1.8). Catalysed by 4-hydroxy-tetrahydrodipicolinate reductase: dapB (GBC03_25685).
- (2S,4S)-4-Hydroxy-2,3,4,5-tetrahydrodipicolinate => 2,3,4,5-Tetrahydrodipicolinate. 2,3,4,5-Tetrahydrodipicolinate + NADP+ + H2O <=> (2S,4S)-4-Hydroxy-2,3,4,5-tetrahydrodipicolinate + NADPH + H+ (R04199, EC 1.17.1.8). Catalysed by 4-hydroxy-tetrahydrodipicolinate reductase: dapB.

[Other genes on the map]
- asd (GBC03_02825): aspartate-semialdehyde dehydrogenase [K00133; EC 1.2.1.11]
